Citrate cycle (TCA cycle) - Thermotoga maritima MSB8
KEGG pathway tmi00020
Organism: Thermotoga maritima MSB8 (Prokaryotes > Bacteria > Thermotogota > Thermotoga)
Genes are placed on KEGG's reference pathway by orthology. The organism may not use every step.
Class: Metabolism > Carbohydrate metabolism

The citrate cycle (TCA cycle, Krebs cycle) is an important aerobic pathway for the final steps of the oxidation of carbohydrates and fatty acids. The cycle starts with acetyl-CoA, the activated form of acetate, derived from glycolysis and pyruvate oxidation for carbohydrates and from beta oxidation of fatty acids. The two-carbon acetyl group in acetyl-CoA is transferred to the four-carbon compound of oxaloacetate to form the six-carbon compound of citrate. In a series of reactions two carbons in citrate are oxidized to CO2 and the reaction pathway supplies NADH for use in the oxidative phosphorylation and other metabolic processes. The pathway also supplies important precursor metabolites including 2-oxoglutarate. At the end of the cycle the remaining four-carbon part is transformed back to oxaloacetate. According to the genome sequence data, many organisms seem to lack genes for the full cycle, but contain genes for specific segments.

Citrate cycle (TCA cycle, Krebs cycle) (module M00009, partly present):
(1) Acetyl-CoA + Oxaloacetate <=> Citrate. Citrate + CoA <=> Acetyl-CoA + H2O + Oxaloacetate (R00351, EC 2.3.3.1, 2.3.3.5). Catalysed by citrate synthase: THEMA_03275.
(2) Citrate <=> Isocitrate. Reaction R01325 then R01900 or R01324. No gene is listed for this step.
(3) Isocitrate => 2-Oxoglutarate. Isocitrate + NADP+ <=> Oxalosuccinate + NADPH + H+ (R01899, EC 1.1.1.42). Catalysed by isocitrate dehydrogenase: THEMA_08600. Then: Oxalosuccinate <=> 2-Oxoglutarate + CO2 (R00268, EC 1.1.1.42). Catalysed by isocitrate dehydrogenase: THEMA_08600. Alternatively: Isocitrate + NADP+ <=> 2-Oxoglutarate + CO2 + NADPH + H+ (R00267, EC 1.1.1.42). Catalysed by isocitrate dehydrogenase: THEMA_08600.
(4) 2-Oxoglutarate + Enzyme N6-(lipoyl)lysine => [Dihydrolipoyllysine-residue succinyltransferase] S-succinyldihydrolipoyllysine. Reaction R00621 then R03316 or R01700. No gene is listed for this step.
(5) [Dihydrolipoyllysine-residue succinyltransferase] S-succinyldihydrolipoyllysine <=> Succinyl-CoA + Enzyme N6-(dihydrolipoyl)lysine. Reaction R02570. No gene is listed for this step.
(6) Enzyme N6-(dihydrolipoyl)lysine <=> Enzyme N6-(lipoyl)lysine. Enzyme N6-(dihydrolipoyl)lysine + NAD+ <=> Enzyme N6-(lipoyl)lysine + NADH + H+ (R07618, EC 1.8.1.4). Catalysed by dihydrolipoyl dehydrogenase: THEMA_02815.
* Alternative to steps 4-5: 2-Oxoglutarate <=> Succinyl-CoA. 2 Reduced ferredoxin + Succinyl-CoA + CO2 + 2 H+ <=> 2 Oxidized ferredoxin + 2-Oxoglutarate + CoA (R01197, EC 1.2.7.11, 1.2.7.3). Catalysed by 2-oxoglutarate/2-oxoacid ferredoxin oxidoreductase subunit alpha: THEMA_00245, THEMA_05440, THEMA_08515; 2-oxoglutarate/2-oxoacid ferredoxin oxidoreductase subunit beta: THEMA_02700, THEMA_05435, THEMA_08510; 2-oxoglutarate ferredoxin oxidoreductase subunit delta: THEMA_00240, THEMA_05445; 2-oxoglutarate ferredoxin oxidoreductase subunit gamma: THEMA_02695, THEMA_05430.
(7) Succinyl-CoA <=> Succinate. Reaction R00405 or R00432 or R00727 or R10343. No gene is listed for this step.
(8) Succinate <=> Fumarate. Reaction R02164. No gene is listed for this step.
(9) Fumarate <=> (S)-Malate. (S)-Malate <=> Fumarate + H2O (R01082, EC 4.2.1.2). Catalysed by fumarate hydratase subunit alpha: THEMA_01975; fumarate hydratase subunit beta: THEMA_01970.
(10) (S)-Malate => Oxaloacetate. Reaction R00342 or R00361. No gene is listed for this step.

Further reactions:
* Pyruvate <=> Acetyl-CoA. 2 Reduced ferredoxin + Acetyl-CoA + CO2 + 2 H+ <=> 2 Oxidized ferredoxin + Pyruvate + CoA (R01196, EC 1.2.7.1, 1.2.7.11). Catalysed by pyruvate ferredoxin oxidoreductase alpha subunit: porA (THEMA_04715); pyruvate ferredoxin oxidoreductase beta subunit: THEMA_04710; pyruvate ferredoxin oxidoreductase delta subunit: THEMA_04720; pyruvate ferredoxin oxidoreductase gamma subunit: THEMA_04725; 2-oxoglutarate/2-oxoacid ferredoxin oxidoreductase subunit alpha: THEMA_00245, THEMA_05440, THEMA_08515; 2-oxoglutarate/2-oxoacid ferredoxin oxidoreductase subunit beta: THEMA_02700, THEMA_05435, THEMA_08510.

Compounds on the reference map, across all species:
Pyruvate; Acetyl-CoA; 2-Oxoglutarate; Oxaloacetate; Succinate; Thiamin diphosphate; Phosphoenolpyruvate; Succinyl-CoA; Fumarate; (S)-Malate; Citrate; Isocitrate; cis-Aconitate; 2-(alpha-Hydroxyethyl)thiamine diphosphate; Oxalosuccinate; 3-Carboxy-1-hydroxypropyl-ThPP; Enzyme N6-(lipoyl)lysine; Enzyme N6-(dihydrolipoyl)lysine; [Dihydrolipoyllysine-residue succinyltransferase] S-succinyldihydrolipoyllysine; [Dihydrolipoyllysine-residue acetyltransferase] S-acetyldihydrolipoyllysine

Modules complete in this genome:
* Pyruvate oxidation, pyruvate => acetyl-CoA (M00307)

Related pathways:
* Glycolysis / Gluconeogenesis; Ascorbate and aldarate metabolism; Fatty acid biosynthesis; Fatty acid degradation; Oxidative phosphorylation; Arginine biosynthesis; Alanine, aspartate and glutamate metabolism; Valine, leucine and isoleucine degradation; Tyrosine metabolism; D-Amino acid metabolism; Glyoxylate and dicarboxylate metabolism
